Organism: Botrimarina colliarenosi. Proteins placed by automatic annotation (unreviewed entries).

Sub-pathway: 5-aminolevulinate from L-glutamyl-tRNA(Glu)
Step 1 of 2: glutamyl-tRNA reductase (EC 1.2.1.70). Genes: hemA (Pla108_15720, A0A5C6ALV0)
  (S)-4-amino-5-oxopentanoate + tRNA(Glu) + NADP(+) = L-glutamyl-tRNA(Glu) + NADPH + H(+) [RHEA:12344]
Step 2 of 2: glutamate-1-semialdehyde 2,1-aminomutase (EC 5.4.3.8). Genes: hemL (Pla108_33480, A0A5C6A7A5)
  (S)-4-amino-5-oxopentanoate = 5-aminolevulinate [RHEA:14265]

Sub-pathway: coproporphyrinogen-III from 5-aminolevulinate
Step 1 of 4: porphobilinogen synthase (EC 4.2.1.24). Genes: hemB (Pla108_39060, A0A5C6A0Q5)
  2 5-aminolevulinate = porphobilinogen + 2 H2O + H(+) [RHEA:24064]
Step 4 of 4: uroporphyrinogen decarboxylase (EC 4.1.1.37). Genes: hemE (Pla108_24700, A0A5C6AB69)
  uroporphyrinogen III + 4 H(+) = coproporphyrinogen III + 4 CO2 [RHEA:19865]

Pathway: protoporphyrin-IX biosynthesis (porphyrin-containing compound metabolism) in Botrimarina colliarenosi.
